Organism: Micromonospora echinaurantiaca. Proteins placed by automatic annotation (unreviewed entries).

Sub-pathway: chorismate from D-erythrose 4-phosphate and phosphoenolpyruvate
Step 1 of 7: 3-deoxy-7-phosphoheptulonate synthase (EC 2.5.1.54). Genes: GA0070609_0482 (A0A1C5GXI8), GA0070609_1038 (A0A1C5H6G4)
  D-erythrose 4-phosphate + phosphoenolpyruvate + H2O = 7-phospho-2-dehydro-3-deoxy-D-arabino-heptonate + phosphate [RHEA:14717]
Step 2 of 7: 3-dehydroquinate synthase (EC 4.2.3.4). Genes: aroB (GA0070609_3611, A0A1C5IQI3)
  7-phospho-2-dehydro-3-deoxy-D-arabino-heptonate = 3-dehydroquinate + phosphate [RHEA:21968]
Step 3 of 7: 3-dehydroquinate dehydratase (EC 4.2.1.10). Genes: aroQ (GA0070609_3610, A0A1C5IQ18)
  3-dehydroquinate = 3-dehydroshikimate + H2O [RHEA:21096]
Step 5 of 7: shikimate kinase (EC 2.7.1.71). Genes: aroK (GA0070609_3616, A0A1C5IQR1)
  shikimate + ATP = 3-phosphoshikimate + ADP + H(+) [RHEA:13121]
Step 6 of 7: 3-phosphoshikimate 1-carboxyvinyltransferase (EC 2.5.1.19). Genes: aroA (GA0070609_0266, A0A1C5GTK7)
  3-phosphoshikimate + phosphoenolpyruvate = 5-O-(1-carboxyvinyl)-3-phosphoshikimate + phosphate [RHEA:21256]
Step 7 of 7: chorismate synthase (EC 4.2.3.5). Genes: aroC (GA0070609_3617, A0A1C5IPT3)
  5-O-(1-carboxyvinyl)-3-phosphoshikimate = chorismate + phosphate [RHEA:21020]

Pathway: chorismate biosynthesis (metabolic intermediate biosynthesis) in Micromonospora echinaurantiaca.
